Organism: Paenibacillus taihuensis. Proteins placed by automatic annotation (unreviewed entries).

Member: pyridoxal 5'-phosphate synthase (glutamine hydrolyzing) (EC 4.3.3.6). Genes: pdxS (A8990_1166, A0A3D9RV10)
  aldehydo-D-ribose 5-phosphate + D-glyceraldehyde 3-phosphate + L-glutamine = pyridoxal 5'-phosphate + L-glutamate + phosphate + 3 H2O + H(+) [RHEA:31507]
Member: pyridoxal 5'-phosphate synthase (glutamine hydrolyzing) (EC 4.3.3.6); glutaminase (EC 3.5.1.2). Genes: pdxT (A8990_1167, A0A3D9RV18)
  aldehydo-D-ribose 5-phosphate + D-glyceraldehyde 3-phosphate + L-glutamine = pyridoxal 5'-phosphate + L-glutamate + phosphate + 3 H2O + H(+) [RHEA:31507]
  L-glutamine + H2O = L-glutamate + NH4(+) [RHEA:15889]

Pathway: pyridoxal 5'-phosphate biosynthesis (cofactor biosynthesis) in Paenibacillus taihuensis.
